One subsystem of EMBL GEMs Pediococcus cellicola DSM 17757, a genome-scale metabolic model of Pediococcus cellicola DSM 17757: 14 reactions and 1 gene.
The model file names no subsystems; reactions are grouped by the subsystem or pathway that their identifiers have in BiGG, VMH, KEGG or MetaCyc, so a group may be only a fragment of its pathway.

- D-Arabinose 5-phosphate + H2O + Phosphoenolpyruvate -> 3-Deoxy-D-manno-octulosonate 8-phosphate + Phosphate in the cytosol. 3-deoxy -D-manno-octulosonic -acid 8-phosphate synthase (EC 2.5.1.55), no gene assigned.
- H2O + 3-Deoxy-D-manno-octulosonate 8-phosphate -> 3-Deoxy-D-manno-2-octulosonate + Phosphate in the cytosol. 3-deoxy-manno-octulosonate-8-phosphatase (EC 3.1.3.45), no gene assigned.
- (R)-3-Hydroxytetradecanoyl-[acyl-carrier protein] + UDP-N-acetyl-D-glucosamine <-> Acyl carrier protein + UDP-3-O-(3-hydroxytetradecanoyl)-N-acetylglucosamine in the cytosol. UDP-N-acetylglucosamine acyltransferase (EC 2.3.1.129), no gene assigned.
- H2O + UDP-3-O-(3-hydroxytetradecanoyl)-N-acetylglucosamine -> Acetate + UDP-3-O-(3-hydroxytetradecanoyl)-D-glucosamine in the cytosol. UDP-3-O-acetylglucosamine deacetylase (EC 3.5.1.108), no gene assigned.
- (R)-3-Hydroxytetradecanoyl-[acyl-carrier protein] + UDP-3-O-(3-hydroxytetradecanoyl)-D-glucosamine -> Acyl carrier protein + H+ + UDP-2,3-bis(3-hydroxytetradecanoyl)glucosamine in the cytosol. UDP-3-O-(3-hydroxymyristoyl)glucosamine acyltransferase (EC 2.3.1.191), no gene assigned.
- 2,3-Bis(3-hydroxytetradecanoyl)-beta-D-glucosaminyl 1-phosphate + UDP-2,3-bis(3-hydroxytetradecanoyl)glucosamine -> H+ + Lipid A Disaccharide + UDP in the cytosol. Lipid A disaccaride synthase (EC 2.4.1.182), no gene assigned.
- ATP + Lipid A Disaccharide -> ADP + H+ + 2,3,2'3'-Tetrakis(beta-hydroxymyristoyl)-D-glucosaminyl-1,6-beta-D-glucosamine 1,4'-bisphosphate in the cytosol. Tetraacyldisaccharide 4'kinase (EC 2.7.1.130), no gene assigned.
- CMP-3-deoxy-D-manno-octulosonate + 2,3,2'3'-Tetrakis(beta-hydroxymyristoyl)-D-glucosaminyl-1,6-beta-D-glucosamine 1,4'-bisphosphate -> CMP + H+ + KDO-lipid IV(A) in the cytosol. 3-deoxy-D-manno-octulosonic acid transferase (EC 2.4.99.12), no gene assigned.
- CMP-3-deoxy-D-manno-octulosonate + KDO-lipid IV(A) -> CMP + H+ + KDO(2)-lipid IV(A) in the cytosol. 3-deoxy-D-manno-octulosonic acid transferase (EC 2.4.99.13), no gene assigned.
- Cis-hexadec-9-enoyl-[acyl-carrier protein] (n-C16:1) + KDO(2)-lipid IV(A) -> Acyl carrier protein + KDO(2)-lipid IV(A) with palmitoleoyl in the cytosol. Endotoxin Synthesis (palmitoleoyl ACP), no gene assigned.
- KDO(2)-lipid IV(A) with palmitoleoyl + Myristoyl-ACP (n-C14:0ACP) -> Acyl carrier protein + Cold adapted KDO(2)-lipid (A) in the cytosol. Endotoxin Synthesis (myristoyl transferase), no gene assigned.
- ATP [cytosol] + H2O [cytosol] + Cold adapted KDO(2)-lipid (A) [cytosol] -> ADP [cytosol] + H+ [cytosol] + Phosphate [cytosol] + Cold adapted KDO(2)-lipid (A) [periplasm]. Lipid (cold) A transport via ABC system (periplasm), encoded by WP_057750988.1.
- Cold adapted KDO(2)-lipid (A) [periplasm] -> Cold adapted KDO(2)-lipid (A) [extracellular space]. Cold lipid A transport via vector (periplasm to extracellular), no gene assigned.
- H2O + UDP-2,3-bis(3-hydroxytetradecanoyl)glucosamine -> 2 H+ + 2,3-Bis(3-hydroxytetradecanoyl)-beta-D-glucosaminyl 1-phosphate + UMP in the cytosol. UDP-sugar hydrolase (EC 3.6.1.54), no gene assigned.

Subsystem: Lipopolysaccharide Biosynthesis / Recycling